Path2Models BMID000000141317: Pantothenate and CoA biosynthesis
Organism: Cenarchaeum symbiosum (strain A)
13 reactions and 12 genes.
The model assigns no subsystems; reactions are grouped by the KEGG pathway of their KEGG reaction, so a group may be only a fragment of its pathway. Arrows are two-way because the pipeline did not curate directions.

reaction | equation | compartment | EC | gene rule | PMID
MNXR1580_i: 5,6-Dihydrouracil amidohydrolase | H2O + 5,6-dihydrouracil <-> H(+) + N-carbamoyl-beta-alaninate | intracellular | 3.5.2.2 | CENSYa_0031 | -
MNXR392_i: pyruvate:pyruvate acetaldehydetransferase (decarboxylating) | H(+) + 2 pyruvate <-> CO(2) + 2-acetyllactate | intracellular | 2.2.1.6, 4.1.3.18 | CENSYa_0614 or CENSYa_0615 | -
MNXR3145_i: 2,3-Dihydroxy-3-methylbutanoate:NADP+ oxidoreductase (isomerizing) | H(+) + 2-acetyllactate + NADPH <-> NADP(+) + 2,3-dihydroxy-3-methylbutanoate | intracellular | 1.1.1.86 | CENSYa_1385 | -
MNXR1535_i: 2,3-Dihydroxy-3-methylbutanoate hydro-lyase | 2,3-dihydroxy-3-methylbutanoate <-> H2O + 3-methyl-2-oxobutanoate | intracellular | 4.2.1.9 | CENSYa_1285 | -
MNXR32586_i: L-Valine:2-oxoglutarate aminotransferase | 3-methyl-2-oxobutanoate + L-glutamate <-> L-valine zwitterion + 2-oxoglutarate | intracellular | 2.6.1.42, 2.6.1.6 | CENSYa_1375 or CENSYa_1717 | -
MNXR3626_i: 5,10-Methylenetetrahydrofolate:3-methyl-2-oxobutanoate hydroxymethyltransferase | (6R)-5,10-methylenetetrahydrofolate + H2O + 3-methyl-2-oxobutanoate <-> (6S)-5,6,7,8-tetrahydrofolate + 2-dehydropantoate | intracellular | 2.1.2.11 | CENSYa_1500 | -
MNXR4382_i: N-[(R)-4'-Phosphopantothenoyl]-L-cysteine carboxy-lyase | H(+) + N-[(R)-4-phosphonatopantothenoyl]-L-cysteinate <-> CO(2) + D-pantetheine 4'-phosphate | intracellular | 4.1.1.36 | CENSYa_1499 | -
MNXR4514_i: ATP:pantetheine-4'-phosphate adenylyltransferase | H(+) + ATP + D-pantetheine 4'-phosphate <-> diphosphate(3-) + 3'-dephospho-CoA(2-) | intracellular | 2.7.7.3 | CENSYa_0082 | -
MNXR1773_i: Dephospho-CoA nucleotidohydrolase | H2O + 3'-dephospho-CoA(2-) <-> 2 H(+) + AMP + D-pantetheine 4'-phosphate | intracellular | 3.6.1.9 | CENSYa_0082 | -
MNXR4401_i: (R)-4'-Phosphopantothenate:L-cysteine ligase | H(+) + diphosphate(3-) + AMP + N-[(R)-4-phosphonatopantothenoyl]-L-cysteinate <-> ATP + (R)-4'-phosphopantothenate + L-cysteine zwitterion | intracellular | 6.3.2.5 | CENSYa_1499 | -
MNXR4400_i: (R)-4'-Phosphopantothenate:L-cysteine ligase | (R)-4'-phosphopantothenate + L-cysteine zwitterion + CTP(3-) <-> H(+) + diphosphate(3-) + CMP + N-[(R)-4-phosphonatopantothenoyl]-L-cysteinate | intracellular | 6.3.2.5 | CENSYa_1499 | -
MNXR9115_i: (R)-4-phosphopantoate:beta-alanine ligase (AMP-forming) | H(+) + diphosphate(3-) + AMP + (R)-4'-phosphopantothenate <-> beta-alanine zwitterion + (R)-4-phosphonatopantoate + ATP | intracellular | 6.3.2.36 | CENSYa_1501 | -
MNXR9106_i: ATP:(R)-pantoate 4-phosphotransferase | H(+) + (R)-4-phosphonatopantoate + ADP <-> ATP + (R)-pantoate | intracellular | 2.7.1.169 | CENSYa_1502 | -